Pantothenate and CoA biosynthesis in Muribaculaceae bacterium sp1 (metagenomic species pangenome msp_0628)
Subsystem of Gut microbiome atlas model msp_0628, a genome-scale metabolic model of Muribaculaceae bacterium sp1 (metagenomic species pangenome msp_0628). It holds 9 reactions.
The model file names no subsystems; reactions are grouped by the subsystem or pathway that their identifiers have in BiGG, VMH, KEGG or MetaCyc, so a group may be only a fragment of its pathway.

reaction | equation | compartment | EC | gene rule | PMID
rxn00003: 2-Acetolactate pyruvate-lyase (carboxylating) | 2 Pyruvate + H+ => CO2 + ALCTT | cytosol | 2.2.1.6, 4.1.3.18 | - | -
rxn00912: 5,10-Methylenetetrahydrofolate:3-methyl-2-oxobutanoate | H2O + 3-Methyl-2-oxobutanoate + 5-10-Methylenetetrahydrofolate <=> Tetrahydrofolate + 2-Dehydropantoate | cytosol | 2.1.2.11 | - | -
rxn02128: ATP:pantothenate 4'-phosphotransferase | ATP + Pantetheine => ADP + Phosphopantetheine | cytosol | 2.7.1.33, 2.7.1.34 | - | -
rxn02175: ATP:pantetheine-4'-phosphate adenylyltransferase | ATP + Phosphopantetheine <=> PPi + Dephospho-CoA | cytosol | 2.7.7.3 | - | -
rxn00100: ATP:dephospho-CoA 3'-phosphotransferase | ATP + Dephospho-CoA => ADP + CoA | cytosol | 2.7.1.24 | - | -
rxn03047: ATP:pantothenate 4'-phosphotransferase | ATP + N-Pantothenoylcysteine <=> ADP + (R)-4'-Phosphopantothenoyl-L-cysteine | cytosol | 2.7.1.33 | - | -
rxn02341: N-[(R)-4'-Phosphopantothenoyl]-L-cysteine carboxy-lyase | H+ + (R)-4'-Phosphopantothenoyl-L-cysteine => CO2 + Phosphopantetheine | cytosol | 4.1.1.36 | - | -
rxn12510: ATP:pantothenate 4'-phosphotransferase | ATP + PAN => ADP + 4-phosphopantothenate | cytosol | 2.7.1.33 | - | -
rxn09177: phosphopantothenate-cysteine ligase | CTP + L-Cysteine + 4-phosphopantothenate => PPi + CMP + (R)-4'-Phosphopantothenoyl-L-cysteine | cytosol | 6.3.2.5 | - | -